Gluconeogenesis in Micromonospora arida

Class: Carbohydrate biosynthesis. Proteins placed by automatic annotation (unreviewed entries).

Member: phosphoenolpyruvate carboxykinase (GTP) (EC 4.1.1.32). Genes: pckG (DLJ58_18210, A0A3N9XNZ8)
  oxaloacetate + GTP = phosphoenolpyruvate + GDP + CO2 [RHEA:10388]
Member: fructose-bisphosphatase (EC 3.1.3.11). Genes: glpX (DLJ58_06860, A0A3N9XG21)
  beta-D-fructose 1,6-bisphosphate + H2O = beta-D-fructose 6-phosphate + phosphate [RHEA:11064]
Member: triose-phosphate isomerase (EC 5.3.1.1). Genes: tpiA (DLJ58_04265, A0A3N9XJE0)
  D-glyceraldehyde 3-phosphate = dihydroxyacetone phosphate [RHEA:18585]
